Galactose metabolism in Aspergillus niger CBS 513.88

Class: Carbohydrate metabolism. Proteins placed by automatic annotation (unreviewed entries).

Member: UDP-glucose--hexose-1-phosphate uridylyltransferase (EC 2.7.7.12). Genes: An02g03590 (A2QCH5)
  alpha-D-galactose 1-phosphate + UDP-alpha-D-glucose = alpha-D-glucose 1-phosphate + UDP-alpha-D-galactose [RHEA:13989]
Member: UDP-glucose 4-epimerase (EC 5.1.3.2). Genes: An14g03820 (A2R3C7)
  UDP-alpha-D-glucose = UDP-alpha-D-galactose [RHEA:22168]
